# Tryptophan metabolism - Alkalicoccus halolimnae
KEGG pathway ahal00380
Organism: Alkalicoccus halolimnae (Prokaryotes > Bacteria > Bacilli > Alkalicoccus)
Derived from the reference map by orthology, which does not show that the pathway is active here.
Class: Metabolism > Amino acid metabolism

Reactions
* L-Formylkynurenine => L-Kynurenine. L-Formylkynurenine + H2O <=> Formate + L-Kynurenine (R01959, EC 3.5.1.9). Catalysed by arylformamidase: FTX54_008240.
* 3-Hydroxy-L-kynurenine => 3-Hydroxyanthranilate. 3-Hydroxy-L-kynurenine + H2O <=> 3-Hydroxyanthranilate + L-Alanine (R02668, EC 3.7.1.3). Catalysed by kynureninase: kynU (FTX54_005345).
* 3-Hydroxyanthranilate => Cinnavalininate. 2 3-Hydroxyanthranilate + 4 Oxygen <=> Cinnavalininate + 2 Superoxide + 2 Hydrogen peroxide + 2 H+ (R02670, EC 1.11.1.21, 1.11.1.6). Catalysed by catalase: FTX54_003625, FTX54_016495; catalase-peroxidase: katG (FTX54_007285).
* Indole-3-acetaldehyde => Indole-3-acetate. Indole-3-acetaldehyde + NAD+ + H2O <=> Indole-3-acetate + NADH + H+ (R02678, EC 1.2.1.3). Catalysed by aldehyde dehydrogenase (NAD+): FTX54_005410.
* (Indol-3-yl)acetamide => Indole-3-acetate. (Indol-3-yl)acetamide + H2O <=> Indole-3-acetate + Ammonia (R03096, EC 3.5.1.4). Catalysed by amidase: FTX54_001285, FTX54_001745, FTX54_004880.
* L-Formylkynurenine => Formylanthranilate. L-Formylkynurenine + H2O <=> Formylanthranilate + L-Alanine (R03936, EC 3.7.1.3). Catalysed by kynureninase: kynU.
* Formylanthranilate => Anthranilate. Formylanthranilate + H2O <=> Formate + Anthranilate (R00988, EC 3.5.1.9). Catalysed by arylformamidase: FTX54_008240.
* L-Kynurenine => Anthranilate. L-Kynurenine + H2O <=> Anthranilate + L-Alanine (R00987, EC 3.7.1.3). Catalysed by kynureninase: kynU.
* 2-Oxoadipate => Glutaryl-CoA. 2-Oxoadipate + CoA + NAD+ <=> Glutaryl-CoA + CO2 + NADH + H+ (R01933, EC 1.2.1.-). Catalysed by dihydrolipoyl dehydrogenase: lpdA (FTX54_007490), lpdA (FTX54_009980); 2-oxoglutarate dehydrogenase E2 component (dihydrolipoamide succinyltransferase): odhB (FTX54_008395).
* Acetoacetyl-CoA => Acetyl-CoA. 2 Acetyl-CoA <=> CoA + Acetoacetyl-CoA (R00238, EC 2.3.1.9). Catalysed by acetyl-CoA C-acetyltransferase: FTX54_015545, FTX54_015715.
* 5-Hydroxy-N-formylkynurenine => 5-Hydroxykynurenine. 5-Hydroxy-N-formylkynurenine + H2O <=> 5-Hydroxykynurenine + Formate (R04911, EC 3.5.1.9). Catalysed by arylformamidase: FTX54_008240.
* 5-Hydroxyindoleacetaldehyde => 5-Hydroxyindoleacetate. 5-Hydroxyindoleacetaldehyde + NAD+ + H2O <=> 5-Hydroxyindoleacetate + H+ + NADH (R04903, EC 1.2.1.3). Catalysed by aldehyde dehydrogenase (NAD+): FTX54_005410.
* Melatonin => 6-Hydroxymelatonin. Melatonin + [Reduced NADPH---hemoprotein reductase] + Oxygen <=> 6-Hydroxymelatonin + [Oxidized NADPH---hemoprotein reductase] + H2O (R03629, EC 1.14.14.1). Catalysed by cytochrome P450 / NADPH-cytochrome P450 reductase: FTX54_004090.

Compounds on the reference map, across all species
Acetyl-CoA; L-Tryptophan; Anthranilate; 2-Oxoadipate; L-Kynurenine; Indolepyruvate; Acetoacetyl-CoA; Tryptamine; Indole; Glutaryl-CoA; 3-Hydroxyanthranilate; Indole-3-acetaldehyde; 5-Hydroxy-L-tryptophan; Serotonin; Crotonoyl-CoA; Indole-3-acetate; Indole-3-ethanol; N-Acetylserotonin; 7,8-Dihydroxykynurenate; (S)-3-Hydroxybutanoyl-CoA; 7,8-Dihydro-7,8-dihydroxykynurenate; 4-(2-Aminophenyl)-2,4-dioxobutanoate; Melatonin; 4-Hydroxy-2-quinolinecarboxylic acid; 2-Aminophenol; 2-Aminophenoxazin-3-one; N-Acetylisatin; 2-Aminomuconate; N-Acetylindoxyl; Xanthurenic acid; (Indol-3-yl)acetamide; L-Formylkynurenine; 2,3-Dihydroxyindole; Indole-3-acetaldehyde oxime; 3-Indoleacetonitrile; 3-Hydroxy-L-kynurenine; (Indol-3-yl)glycolaldehyde; gamma-Oxalocrotonate; 2-Formylaminobenzaldehyde; Quinolinate; 2-Aminomuconate semialdehyde; 2-Amino-3-carboxymuconate semialdehyde; 5-Hydroxyindoleacetaldehyde; 5-Hydroxyindoleacetate; 3-Hydroxykynurenamine; 4,8-Dihydroxyquinoline; 5-Hydroxykynurenamine; 4,6-Dihydroxyquinoline; Cinnavalininate; 5-(3'-Carboxy-3'-oxopropenyl)-4,6-dihydroxypicolinate; Formyl-N-acetyl-5-methoxykynurenamine; 6-Hydroxymelatonin; 3-Methylindolepyruvate; 4-(2-Amino-3-hydroxyphenyl)-2,4-dioxobutanoate; 5-Hydroxyindolepyruvate; Formyl-5-hydroxykynurenamine; 5-Hydroxy-N-formylkynurenine; 5-Hydroxykynurenine; 4-(2-Amino-5-hydroxyphenyl)-2,4-dioxobutanoate; Formylanthranilate; 5-(2'-Formylethyl)-4,6-dihydroxypicolinate; 5-(2'-Carboxyethyl)-4,6-dihydroxypicolinate; 5-(3'-Carboxy-3'-oxopropyl)-4,6-dihydroxypicolinate; Indoxyl; 5-Methoxytryptamine; 5-Methoxyindoleacetate; 6-Hydroxykynurenate; 8-Methoxykynurenate; 3-Methoxyanthranilate; 5-Hydroxyindoleacetylglycine; 3-Methyldioxyindole; 2-Formaminobenzoylacetate; Glucobrassicin; N-Methylserotonin; N-Methyltryptamine; Skatole; Picolinic acid; Indolylmethylthiohydroximate; Indolylmethyl-desulfoglucosinolate; S-(Indolylmethylthiohydroximoyl)-L-cysteine; N-Hydroxyl-tryptamine; (R)-(Indol-3-yl)lactate; 2-Oxoindole-3-acetate; Didemethylasterriquinone D

Related pathways
* Glycolysis / Gluconeogenesis; Benzoate degradation; Phenylalanine, tyrosine and tryptophan biosynthesis; Aminobenzoate degradation; Nicotinate and nicotinamide metabolism
